Cationic antimicrobial peptide (CAMP) resistance - Corynebacterium confusum
KEGG pathway ccou01503
Organism: Corynebacterium confusum (Prokaryotes > Bacteria > Actinomycetota > Corynebacterium)
Genes are placed on KEGG's reference pathway by orthology. The organism may not use every step.
Class: Human Diseases > Drug resistance: antimicrobial

Cationic antimicrobial peptides (CAMPs) play an important role in host defense against microbial infection and are key components of the innate immune response. These are found among all classes of life ranging from prokaryotes to humans. In addition to the natural peptides, thousands of synthetic variants have been produced. CAMPs weaken the integrity of the bacterial inner and outer membranes and subsequently kill bacterial cells. On the other hand, bacteria have developed a number of mechanisms against CAMPs. These resistance mechanisms include decreased affinity to CAMPs by substitution of anionic cell surface constituents with cationic molecules; biosynthesis and crosslinking of cell envelope components; external trapping mechanisms that bind or neutralize the CAMPs by direct secretion of proteins, or the release of CAMPs binding molecules from the host cell surface; membrane efflux pumps; and production of peptidases.

Genes:
* lytC (CCONF_11405): N-acetylmuramoyl-L-alanine amidase LytC precursor [K01448; EC 3.5.1.28]
* ppiA (CCONF_00140): Peptidyl-prolyl cis-trans isomerase A [K03767; EC 5.2.1.8]
